Organism: Lotus japonicus
Source: MapMan bin assignment (MapMan store resource 543)

Genes assigned to this bin (3):
- lotjagi1g1v0438700
- lotjagi3g1v0210800
- lotjagi3g1v0384200

MapMan bin: Cell wall organisation > cutin and suberin > cuticular lipid formation > monoacylglyceryl ester monomer biosynthesis > cutin sn-glycerol-3-phosphate acyltransferase
Identifier: 21.9.1.5.1
Parent bin: Cell wall organisation > cutin and suberin > cuticular lipid formation > monoacylglyceryl ester monomer biosynthesis
